Organism: Saccharopolyspora terrae. Proteins placed by automatic annotation (unreviewed entries).

Sub-pathway: L-cysteine from L-homocysteine and L-serine
Step 1 of 2: cystathionine beta-synthase (EC 4.2.1.22). Genes: E1181_11900 (A0A4R4VVA5)
  L-homocysteine + L-serine = L,L-cystathionine + H2O [RHEA:10112]

Pathway: L-cysteine biosynthesis (amino-acid biosynthesis) in Saccharopolyspora terrae.
